Trehalose biosynthesis in Natronorubrum halalkaliphilum

Class: Glycan biosynthesis. Proteins placed by automatic annotation (unreviewed entries).

Member: trehalose-phosphatase (EC 3.1.3.12). Genes: otsB (GS429_14955, A0A6B0VNH6)
  alpha,alpha-trehalose 6-phosphate + H2O = alpha,alpha-trehalose + phosphate [RHEA:23420]
